MapMan bin: Protein biosynthesis > ribosome biogenesis > large ribosomal subunit (LSU) > LSU processome > pre-60S ribosomal subunit nuclear assembly > assembly factor (SSF1)
Species: Tarenaya hassleriana
Database: MapMan bin assignment (PLAZA 5.0)
Identifier: 17.1.2.2.1.1
Parent bin: Protein biosynthesis > ribosome biogenesis > large ribosomal subunit (LSU) > LSU processome > pre-60S ribosomal subunit nuclear assembly

Genes assigned to this bin (2):
- THA.LOC104801723
- THA.LOC104818291
